A KEGG organism pathway
Organism: Pyruvatibacter mobilis (Prokaryotes > Bacteria > Alphaproteobacteria > Pyruvatibacter)
Derived from the reference map by orthology, which does not show that the pathway is active here.

## Reaction sequence 1 (genes listed for only part of it)
1) Sulfur-carrier protein => Adenylyl-[sulfur-carrier protein]. Reaction R07459. No gene is listed for this step.
2) Adenylyl-[sulfur-carrier protein] => Thiocarboxy-[sulfur-carrier protein]. Reaction R07461. No gene is listed for this step.
3) New starting compound: L-Tyrosine => Iminoglycine. Reaction R10246. No gene is listed for this step.
4) 1-Deoxy-D-xylulose 5-phosphate + Iminoglycine + Thiocarboxy-[sulfur-carrier protein] => 2-[(2R,5Z)-2-Carboxy-4-methylthiazol-5(2H)-ylidene]ethyl phosphate. 1-Deoxy-D-xylulose 5-phosphate + Iminoglycine + Thiocarboxy-[sulfur-carrier protein] <=> 2-[(2R,5Z)-2-Carboxy-4-methylthiazol-5(2H)-ylidene]ethyl phosphate + Sulfur-carrier protein + 2 H2O (R10247, EC 2.8.1.10). Catalysed by thiazole synthase: HG718_08075.
5) 2-[(2R,5Z)-2-Carboxy-4-methylthiazol-5(2H)-ylidene]ethyl phosphate => 2-(2-Carboxy-4-methylthiazol-5-yl)ethyl phosphate. Reaction R09977. No gene is listed for this step.
6) New starting compound: Aminoimidazole ribotide => 4-Amino-2-methyl-5-(phosphooxymethyl)pyrimidine. Aminoimidazole ribotide + S-Adenosyl-L-methionine <=> 4-Amino-2-methyl-5-(phosphooxymethyl)pyrimidine + 5'-Deoxyadenosine + L-Methionine + Formate + CO (R03472, EC 4.1.99.17). Catalysed by phosphomethylpyrimidine synthase: thiC (HG718_02145).
7) 4-Amino-2-methyl-5-(phosphooxymethyl)pyrimidine => 4-Amino-5-hydroxymethyl-2-methylpyrimidine diphosphate. ATP + 4-Amino-2-methyl-5-(phosphooxymethyl)pyrimidine <=> ADP + 4-Amino-5-hydroxymethyl-2-methylpyrimidine diphosphate (R04509, EC 2.7.4.7). Catalysed by hydroxymethylpyrimidine/phosphomethylpyrimidine kinase: thiD (HG718_02085).
8) 4-Amino-5-hydroxymethyl-2-methylpyrimidine diphosphate + 2-(2-Carboxy-4-methylthiazol-5-yl)ethyl phosphate => Thiamin monophosphate. 4-Amino-5-hydroxymethyl-2-methylpyrimidine diphosphate + 2-(2-Carboxy-4-methylthiazol-5-yl)ethyl phosphate <=> Thiamin monophosphate + Diphosphate + CO2 (R10712, EC 2.5.1.3). Catalysed by thiamine-phosphate pyrophosphorylase: HG718_01960, HG718_13620.
9) Thiamin monophosphate => Thiamin diphosphate. ATP + Thiamin monophosphate <=> ADP + Thiamin diphosphate (R00617, EC 2.7.4.16). Catalysed by thiamine-monophosphate kinase: thiL (HG718_05900).

## Reaction sequence 2 (genes listed for only part of it)
1) 5-(2-Hydroxyethyl)-4-methylthiazole => 4-Methyl-5-(2-phosphooxyethyl)thiazole. Reaction R04448. No gene is listed for this step.
2) New starting compound: 4-Amino-5-hydroxymethyl-2-methylpyrimidine => 4-Amino-2-methyl-5-(phosphooxymethyl)pyrimidine. ATP + 4-Amino-5-hydroxymethyl-2-methylpyrimidine <=> ADP + 4-Amino-2-methyl-5-(phosphooxymethyl)pyrimidine (R03471, EC 2.7.1.49). Catalysed by hydroxymethylpyrimidine/phosphomethylpyrimidine kinase: thiD.
3) 4-Amino-2-methyl-5-(phosphooxymethyl)pyrimidine => 4-Amino-5-hydroxymethyl-2-methylpyrimidine diphosphate. Reaction R04509 (thiD), as in step 7 of reaction sequence 1.
4) 4-Amino-5-hydroxymethyl-2-methylpyrimidine diphosphate + 4-Methyl-5-(2-phosphooxyethyl)thiazole => Thiamin monophosphate. 4-Amino-5-hydroxymethyl-2-methylpyrimidine diphosphate + 4-Methyl-5-(2-phosphooxyethyl)thiazole <=> Diphosphate + Thiamin monophosphate (R03223, EC 2.5.1.3). Catalysed by thiamine-phosphate pyrophosphorylase: HG718_01960, HG718_13620.

## Further reactions
* Thiamin diphosphate => Thiamin triphosphate. Thiamin diphosphate + ADP <=> Thiamin triphosphate + AMP (R11319, EC 2.7.4.3). Catalysed by adenylate kinase: HG718_05175.
* D-Glyceraldehyde 3-phosphate + Pyruvate => 1-Deoxy-D-xylulose 5-phosphate. Pyruvate + D-Glyceraldehyde 3-phosphate <=> 1-Deoxy-D-xylulose 5-phosphate + CO2 (R05636, EC 2.2.1.7). Catalysed by 1-deoxy-D-xylulose-5-phosphate synthase: HG718_04935, HG718_09745.
* [Enzyme]-cysteine + L-Cysteine => [Enzyme]-S-sulfanylcysteine. [Enzyme]-cysteine + L-Cysteine <=> [Enzyme]-S-sulfanylcysteine + L-Alanine (R07460, EC 2.8.1.7). Catalysed by cysteine desulfurase: HG718_07985.

The pathway described above: Thiamine metabolism - Pyruvatibacter mobilis
KEGG pathway pmob00730
Class: Metabolism > Metabolism of cofactors and vitamins
